Organism: Streptomyces carminius. Proteins placed by automatic annotation (unreviewed entries).

Sub-pathway: IMP from hypoxanthine
Step 1 of 1: hypoxanthine phosphoribosyltransferase (EC 2.4.2.8). Genes: hpt (CUT44_17435, A0A2M8LX84)
  GMP + diphosphate = guanine + 5-phospho-alpha-D-ribose 1-diphosphate [RHEA:25424]
  IMP + diphosphate = hypoxanthine + 5-phospho-alpha-D-ribose 1-diphosphate [RHEA:17973]

Pathway: IMP biosynthesis via salvage pathway (purine metabolism) in Streptomyces carminius.
